# Tryptophan metabolism - Alistipes ihumii
KEGG pathway aiu00380
Organism: Alistipes ihumii (Prokaryotes > Bacteria > Bacteroidota > Alistipes)
Derived from the reference map by orthology, which does not show that the pathway is active here.
Class: Metabolism > Amino acid metabolism

## Reactions
- Indole-3-acetaldehyde => Indole-3-acetate. Indole-3-acetaldehyde + NAD+ + H2O <=> Indole-3-acetate + NADH + H+ (R02678, EC 1.2.1.3). Catalysed by aldehyde dehydrogenase (NAD+): NQ491_06575.
- 2-Oxoadipate => Glutaryl-CoA. 2-Oxoadipate + CoA + NAD+ <=> Glutaryl-CoA + CO2 + NADH + H+ (R01933, EC 1.2.1.-). Catalysed by dihydrolipoyl dehydrogenase: lpdA (NQ491_02840).
- 5-Hydroxyindoleacetaldehyde => 5-Hydroxyindoleacetate. 5-Hydroxyindoleacetaldehyde + NAD+ + H2O <=> 5-Hydroxyindoleacetate + H+ + NADH (R04903, EC 1.2.1.3). Catalysed by aldehyde dehydrogenase (NAD+): NQ491_06575.
